Organism: Nocardioides luteus. Proteins placed by automatic annotation (unreviewed entries).

Member: phosphoenolpyruvate carboxykinase (GTP) (EC 4.1.1.32). Genes: pckG (UG56_001870, A0A1J4NC84)
  oxaloacetate + GTP = phosphoenolpyruvate + GDP + CO2 [RHEA:10388]
Member: fructose-bisphosphatase (EC 3.1.3.11). Genes: UG56_013550 (A0A1J4N6Z8)
  beta-D-fructose 1,6-bisphosphate + H2O = beta-D-fructose 6-phosphate + phosphate [RHEA:11064]
Member: pyruvate, water dikinase (EC 2.7.9.2). Genes: UG56_006455 (A0A1J4N7Z7)
  pyruvate + ATP + H2O = phosphoenolpyruvate + AMP + phosphate + 2 H(+) [RHEA:11364]
Member: glucose-6-phosphate isomerase (EC 5.3.1.9). Genes: pgi (UG56_016380, A0A1J4N5C7)
  alpha-D-glucose 6-phosphate = beta-D-fructose 6-phosphate [RHEA:11816]
Member: triose-phosphate isomerase (EC 5.3.1.1). Genes: tpiA (UG56_016410, A0A1J4N2F4), UG56_014450 (A0A1J4N3D2)
  D-glyceraldehyde 3-phosphate = dihydroxyacetone phosphate [RHEA:18585]
Member: pyruvate carboxylase (EC 6.4.1.1). Genes: UG56_010215 (A0A1J4N7L5)
  hydrogencarbonate + pyruvate + ATP = oxaloacetate + ADP + phosphate + H(+) [RHEA:20844]

Pathway: gluconeogenesis (carbohydrate biosynthesis) in Nocardioides luteus.
